XMP biosynthesis via salvage pathway in Oribacterium parvum ACB1

Class: Purine metabolism. Proteins placed by automatic annotation (unreviewed entries).

Sub-pathway: XMP from xanthine
Step 1 of 1: xanthine phosphoribosyltransferase (EC 2.4.2.22). Genes: xpt (HMPREF9625_00522, G9WMD9)
  XMP + diphosphate = xanthine + 5-phospho-alpha-D-ribose 1-diphosphate [RHEA:10800]
